Organism: Rhodobacter sphaeroides 2.4.1
Source: GCF_000012905Cyc 28.1 (computationally predicted pathway/genome database)

Reaction steps:
1. H+ + 2 pyruvate => (S)-2-acetolactate + CO2 (EC 2.2.1.6)
   enzyme: Thiamine pyrophosphate-requiring enzyme, encoded by RSP_3155
   enzyme: acetolactate synthase, encoded by RSP_2637 + ilvH (RSP_2636)
2. (S)-2-acetolactate + NADPH + H+ => (2R)-2,3-dihydroxy-3-methylbutanoate + NADP+ (EC 1.1.1.86)
   enzyme: ketol-acid reductoisomerase, encoded by RSP_1865
3. (2R)-2,3-dihydroxy-3-methylbutanoate => 3-methyl-2-oxobutanoate + H2O (EC 4.2.1.9)
   enzyme: dihydroxy-acid dehydratase, encoded by RSP_0176
   enzyme: dihydroxyacid dehydratase, encoded by ilvD (RSP_3074)
4. L-glutamate + 3-methyl-2-oxobutanoate <=> L-valine + 2-oxoglutarate (EC 2.6.1.42)
   enzyme: branched-chain amino acid aminotransferase, encoded by ilvE (RSP_2216), ilvE1 (RSP_1140)
   enzyme: putative IlvE, Branched-chain amino acid aminotransferase/4-amino-4-deoxychorismate lyase, encoded by ilvE2 (RSP_1215) + RSP_1214

Genes (10): RSP_3155, RSP_2637, ilvH, RSP_1865, RSP_0176, ilvD, ilvE, ilvE2, RSP_1214, ilvE1

This is the pathway L-valine biosynthesis

Identifier: VALSYN-PWY
Pathway class: L-valine Biosynthesis
Part of: superpathway of branched chain amino acid biosynthesis
Evidence: computational
